Tricarboxylic acid cycle in Monoglobus pectinilyticus

Class: Carbohydrate metabolism. Proteins placed by automatic annotation (unreviewed entries).

Sub-pathway: isocitrate from oxaloacetate
Step 1 of 2: citrate synthase (unknown stereospecificity) (EC 2.3.3.16); citrate (Si)-synthase (EC 2.3.3.1). Genes: B9O19_00325 (A0A2K9P121)
  oxaloacetate + acetyl-CoA + H2O = citrate + CoA + H(+) [RHEA:16845]

Not placed at a step:
Other members. Genes: B9O19_00734 (A0A2K9P0Y0), B9O19_01903 (A0A2K9P472)
